Target: Bmerb1
Organism: Mus musculus (translated from human by orthology)
Identifier: Q8R1Y2
Protein name: bMERB domain-containing protein 1

Regulation collected from pathway and interaction resources:
- Ar (Androgen receptor) regulates transcription of Bmerb1 [HTRIdb; PMID 20610535]
- Binding partners, no direction known: Eno2 [HPRD, SPIKE; PMID 16169070, 17145710]